Organism: Sphingopyxis panaciterrulae. Proteins placed by automatic annotation (unreviewed entries).

Member: 3-hydroxyisobutyrate dehydrogenase (EC 1.1.1.31). Genes: FHR21_000271 (A0A7W9B2U0)
  3-hydroxy-2-methylpropanoate + NAD(+) = 2-methyl-3-oxopropanoate + NADH + H(+) [RHEA:17681]

Pathway: L-valine degradation (amino-acid degradation) in Sphingopyxis panaciterrulae.
